Organism: Liquorilactobacillus aquaticus DSM 21051. Proteins placed by automatic annotation (unreviewed entries).

Sub-pathway: (S)-dihydroorotate from bicarbonate
Step 1 of 3: carbamoyl-phosphate synthase (glutamine-hydrolyzing) (EC 6.3.5.5); glutaminase (EC 3.5.1.2). Genes: carA (FC19_GL001520, A0A0R2D0J4)
  hydrogencarbonate + L-glutamine + 2 ATP + H2O = carbamoyl phosphate + L-glutamate + 2 ADP + phosphate + 2 H(+) [RHEA:18633]
  L-glutamine + H2O = L-glutamate + NH4(+) [RHEA:15889]
Step 1 of 3: carbamoyl-phosphate synthase (glutamine-hydrolyzing) (EC 6.3.5.5); carbamoyl-phosphate synthase (ammonia) (EC 6.3.4.16). Genes: carB (FC19_GL001519, A0A0R2D9Y7)
  hydrogencarbonate + L-glutamine + 2 ATP + H2O = carbamoyl phosphate + L-glutamate + 2 ADP + phosphate + 2 H(+) [RHEA:18633]
  hydrogencarbonate + NH4(+) + 2 ATP = carbamoyl phosphate + 2 ADP + phosphate + 2 H(+) [RHEA:18029]
Step 2 of 3: aspartate carbamoyltransferase (EC 2.1.3.2). Genes: pyrB (FC19_GL001522, A0A0R2D9U4)
  carbamoyl phosphate + L-aspartate = N-carbamoyl-L-aspartate + phosphate + H(+) [RHEA:20013]
Step 3 of 3: dihydroorotase (EC 3.5.2.3). Genes: pyrC (FC19_GL001521, A0A0R2D093)
  (S)-dihydroorotate + H2O = N-carbamoyl-L-aspartate + H(+) [RHEA:24296]

Sub-pathway: orotate from (S)-dihydroorotate (NAD(+) route)
Step 1 of 1: dihydroorotate dehydrogenase (NAD(+)) (EC 1.3.1.14). Genes: pyrD (FC19_GL001517, A0A0R2D678)
  (S)-dihydroorotate + NAD(+) = orotate + NADH + H(+) [RHEA:13513]
  (S)-dihydroorotate + A = orotate + AH2 [RHEA:18073]

Sub-pathway: UMP from orotate
Step 1 of 2: orotate phosphoribosyltransferase (EC 2.4.2.10). Genes: pyrE (FC19_GL001515, A0A0R2D1U1)
  orotidine 5'-phosphate + diphosphate = orotate + 5-phospho-alpha-D-ribose 1-diphosphate [RHEA:10380]
Step 2 of 2: orotidine-5'-phosphate decarboxylase (EC 4.1.1.23). Genes: pyrF (FC19_GL001516, A0A0R2DBE1)
  orotidine 5'-phosphate + H(+) = UMP + CO2 [RHEA:11596]

Not placed at a step:
Member: dihydroorotate oxidase (fumarate) (EC 1.3.98.1). Genes: pyrD (FC19_GL001946, A0A0R2D1A8)
  (S)-dihydroorotate + fumarate = orotate + succinate [RHEA:30059]
  (S)-dihydroorotate + A = orotate + AH2 [RHEA:18073]
Other members. Genes: pyrK (FC19_GL001518, A0A0R2D192)

Pathway: UMP biosynthesis via de novo pathway (pyrimidine metabolism) in Liquorilactobacillus aquaticus DSM 21051.
